A KEGG organism pathway
Organism: Azonexus hydrophilus (Prokaryotes > Bacteria > Betaproteobacteria > Azonexus)
Derived from the reference map by orthology, which does not show that the pathway is active here.

## Genes
  fliE (AADV58_14675): (GenBank) flagellar hook-basal body complex protein FliE [K02408]
  fliF (AADV58_14690): (GenBank) flagellar basal-body MS-ring/collar protein FliF [K02409]
  fliG (AADV58_14695): (GenBank) flagellar motor switch protein FliG [K02410]
  AADV58_14700: flagellar assembly protein FliH [K02411]
  fliI (AADV58_14705): (GenBank) flagellar protein export ATPase FliI [K02412; EC 7.4.2.8]
  fliJ (AADV58_14710): (GenBank) flagellar export protein FliJ [K02413]
  AADV58_14715: flagellar hook-length control protein FliK [K02414]
  AADV58_14720: flagellar basal body-associated FliL family protein [K02415]
  fliM (AADV58_14725): (GenBank) flagellar motor switch protein FliM [K02416]
  fliN (AADV58_14730): (GenBank) flagellar motor switch protein FliN [K02417]
  fliO (AADV58_14735): (GenBank) flagellar biosynthetic protein FliO [K02418]
  fliP (AADV58_14740): (GenBank) flagellar type III secretion system pore protein FliP [K02419]
  fliQ (AADV58_14745): (GenBank) flagellar biosynthesis protein FliQ [K02420]
  fliR (AADV58_14750): (GenBank) flagellar biosynthetic protein FliR [K02421]
  flhA (AADV58_14855): (GenBank) flagellar biosynthesis protein FlhA [K02400]
  flhB (AADV58_14860): (GenBank) flagellar biosynthesis protein FlhB [K02401]
  flgA (AADV58_14815): (GenBank) flagellar basal body P-ring formation chaperone FlgA [K02386]
  flgB (AADV58_03485): (GenBank) flagellar basal body rod protein FlgB [K02387]
  flgB (AADV58_14810): (GenBank) flagellar basal body rod protein FlgB [K02387]
  flgC (AADV58_14805): (GenBank) flagellar basal body rod protein FlgC [K02388]
  AADV58_14800: flagellar hook assembly protein FlgD [K02389]
  AADV58_14795: flagellar hook-basal body complex protein [K02390]
  flgF (AADV58_14790): (GenBank) flagellar basal-body rod protein FlgF [K02391]
  flgG (AADV58_14785): (GenBank) flagellar basal-body rod protein FlgG [K02392]
  AADV58_14780: flagellar basal body L-ring protein FlgH [K02393]
  AADV58_14775: flagellar basal body P-ring protein FlgI [K02394]
  flgJ (AADV58_14770): (GenBank) flagellar assembly peptidoglycan hydrolase FlgJ [K02395]
  flgK (AADV58_14765): (GenBank) flagellar hook-associated protein FlgK [K02396]
  flgL (AADV58_14760): (GenBank) flagellar hook-associated protein FlgL [K02397]
  AADV58_14620: flagellin [K02406]
  AADV58_14625: flagellin [K02406]
  fliD (AADV58_14635): (GenBank) flagellar filament capping protein FliD [K02407]
  fliS (AADV58_14640): (GenBank) flagellar export chaperone FliS [K02422]
  AADV58_14835: flagellar motor protein [K02556]
  motA (AADV58_14940): (GenBank) flagellar motor stator protein MotA [K02556]
  motD (AADV58_14830): (GenBank) flagellar motor protein MotD [K02557]
  motB (AADV58_14935): (GenBank) flagellar motor protein MotB [K02557]
  flgM (AADV58_14820): (GenBank) flagellar biosynthesis anti-sigma factor FlgM [K02398]
  AADV58_14825: flagellar protein FlgN [K02399]
  rpoD (AADV58_05150): (GenBank) RNA polymerase sigma factor RpoD [K03086]
  AADV58_01955: RNA polymerase factor sigma-54 [K03092]
  AADV58_14680: sigma-54 dependent transcriptional regulator [K10943]
  AADV58_14840: RNA polymerase sigma factor FliA [K02405]

Name of this pathway: Flagellar assembly - Azonexus hydrophilus
KEGG pathway ahv02040
Class: Cellular Processes > Cell motility
